A KEGG organism pathway
Organism: Paraburkholderia dioscoreae (Prokaryotes > Bacteria > Betaproteobacteria > Paraburkholderia)
Genes are placed on KEGG's reference pathway by orthology. The organism may not use every step.

Reactions
- UDP-N-acetyl-alpha-D-glucosamine => UDP-N-acetyl-3-(1-carboxyvinyl)-D-glucosamine. Phosphoenolpyruvate + UDP-N-acetyl-alpha-D-glucosamine <=> UDP-N-acetyl-3-(1-carboxyvinyl)-D-glucosamine + Orthophosphate (R00660, EC 2.5.1.7). Catalysed by UDP-N-acetylglucosamine 1-carboxyvinyltransferase: murA (PDMSB3_3998).
- UDP-N-acetyl-3-(1-carboxyvinyl)-D-glucosamine => UDP-N-acetylmuramate. UDP-N-acetylmuramate + NAD+ <=> UDP-N-acetyl-3-(1-carboxyvinyl)-D-glucosamine + NADH + H+ (R03191, EC 1.3.1.98). Catalysed by UDP-N-acetylmuramate dehydrogenase: murB (PDMSB3_3612).
- UDP-N-acetylmuramate => UDP-N-acetylmuramoyl-L-alanine. ATP + UDP-N-acetylmuramate + L-Alanine <=> ADP + Orthophosphate + UDP-N-acetylmuramoyl-L-alanine (R03193, EC 6.3.2.8). Catalysed by UDP-N-acetylmuramate--alanine ligase: murC (PDMSB3_3888).
- UDP-N-acetylmuramoyl-L-alanine => UDP-N-acetylmuramoyl-L-alanyl-D-glutamate. ATP + UDP-N-acetylmuramoyl-L-alanine + D-Glutamate <=> ADP + Orthophosphate + UDP-N-acetylmuramoyl-L-alanyl-D-glutamate (R02783, EC 6.3.2.9). Catalysed by UDP-N-acetylmuramoylalanine--D-glutamate ligase: murD (PDMSB3_3892).
- UDP-N-acetylmuramoyl-L-alanyl-gamma-D-glutamyl-L-lysine + D-Alanyl-D-alanine => UDPMurNAc(oyl-L-Ala-D-gamma-Glu-L-Lys-D-Ala-D-Ala). ATP + UDP-N-acetylmuramoyl-L-alanyl-gamma-D-glutamyl-L-lysine + D-Alanyl-D-alanine <=> ADP + Orthophosphate + UDPMurNAc(oyl-L-Ala-D-gamma-Glu-L-Lys-D-Ala-D-Ala) (R04573, EC 6.3.2.10). Catalysed by UDP-N-acetylmuramoyl-tripeptide--D-alanyl-D-alanine ligase: murF (PDMSB3_3894).
- UDPMurNAc(oyl-L-Ala-D-gamma-Glu-L-Lys-D-Ala-D-Ala) + di-trans,poly-cis-Undecaprenyl phosphate => MurAc(oyl-L-Ala-D-gamma-Glu-L-Lys-D-Ala-D-Ala)-diphospho-undecaprenol. UDPMurNAc(oyl-L-Ala-D-gamma-Glu-L-Lys-D-Ala-D-Ala) + di-trans,poly-cis-Undecaprenyl phosphate <=> UMP + MurAc(oyl-L-Ala-D-gamma-Glu-L-Lys-D-Ala-D-Ala)-diphospho-undecaprenol (R05629, EC 2.7.8.13). Catalysed by phospho-N-acetylmuramoyl-pentapeptide-transferase: mraY (PDMSB3_3893).
- MurAc(oyl-L-Ala-D-gamma-Glu-L-Lys-D-Ala-D-Ala)-diphospho-undecaprenol => Undecaprenyl-diphospho-N-acetylmuramoyl-(N-acetylglucosamine)-L-alanyl-gamma-D-glutamyl-L-lysyl-D-alanyl-D-alanine. MurAc(oyl-L-Ala-D-gamma-Glu-L-Lys-D-Ala-D-Ala)-diphospho-undecaprenol + UDP-N-acetyl-alpha-D-glucosamine <=> Undecaprenyl-diphospho-N-acetylmuramoyl-(N-acetylglucosamine)-L-alanyl-gamma-D-glutamyl-L-lysyl-D-alanyl-D-alanine + UDP (R05662, EC 2.4.1.227). Catalysed by UDP-N-acetylglucosamine--N-acetylmuramyl-(pentapeptide) pyrophosphoryl-undecaprenol N-acetylglucosamine transferase: murG (PDMSB3_3889).
- UDP-N-acetylmuramoyl-L-alanyl-D-glutamate => UDP-N-acetylmuramoyl-L-alanyl-gamma-D-glutamyl-meso-2,6-diaminopimelate. ATP + UDP-N-acetylmuramoyl-L-alanyl-D-glutamate + meso-2,6-Diaminoheptanedioate <=> ADP + Orthophosphate + UDP-N-acetylmuramoyl-L-alanyl-gamma-D-glutamyl-meso-2,6-diaminopimelate (R02788, EC 6.3.2.13). Catalysed by UDP-N-acetylmuramoyl-L-alanyl-D-glutamate--2,6-diaminopimelate ligase: murE (PDMSB3_3895).
- UDP-N-acetylmuramoyl-L-alanyl-gamma-D-glutamyl-meso-2,6-diaminopimelate + D-Alanyl-D-alanine => UDP-N-acetylmuramoyl-L-alanyl-D-glutamyl-6-carboxy-L-lysyl-D-alanyl-D-alanine. ATP + UDP-N-acetylmuramoyl-L-alanyl-gamma-D-glutamyl-meso-2,6-diaminopimelate + D-Alanyl-D-alanine <=> ADP + Orthophosphate + UDP-N-acetylmuramoyl-L-alanyl-D-glutamyl-6-carboxy-L-lysyl-D-alanyl-D-alanine (R04617, EC 6.3.2.10). Catalysed by UDP-N-acetylmuramoyl-tripeptide--D-alanyl-D-alanine ligase: murF.
- UDP-N-acetylmuramoyl-L-alanyl-D-glutamyl-6-carboxy-L-lysyl-D-alanyl-D-alanine + di-trans,poly-cis-Undecaprenyl phosphate => Undecaprenyl-diphospho-N-acetylmuramoyl-L-alanyl-D-glutamyl-meso-2,6-diaminopimeloyl-D-alanyl-D-alanine. UDP-N-acetylmuramoyl-L-alanyl-D-glutamyl-6-carboxy-L-lysyl-D-alanyl-D-alanine + di-trans,poly-cis-Undecaprenyl phosphate <=> UMP + Undecaprenyl-diphospho-N-acetylmuramoyl-L-alanyl-D-glutamyl-meso-2,6-diaminopimeloyl-D-alanyl-D-alanine (R05630, EC 2.7.8.13). Catalysed by phospho-N-acetylmuramoyl-pentapeptide-transferase: mraY.
- Undecaprenyl-diphospho-N-acetylmuramoyl-L-alanyl-D-glutamyl-meso-2,6-diaminopimeloyl-D-alanyl-D-alanine => Undecaprenyl-diphospho-N-acetylmuramoyl-(N-acetylglucosamine)-L-alanyl-D-glutamyl-meso-2,6-diaminopimeloyl-D-alanyl-D-alanine. Undecaprenyl-diphospho-N-acetylmuramoyl-L-alanyl-D-glutamyl-meso-2,6-diaminopimeloyl-D-alanyl-D-alanine + UDP-N-acetyl-alpha-D-glucosamine <=> Undecaprenyl-diphospho-N-acetylmuramoyl-(N-acetylglucosamine)-L-alanyl-D-glutamyl-meso-2,6-diaminopimeloyl-D-alanyl-D-alanine + UDP (R05032, EC 2.4.1.227). Catalysed by UDP-N-acetylglucosamine--N-acetylmuramyl-(pentapeptide) pyrophosphoryl-undecaprenol N-acetylglucosamine transferase: murG.
- UDP-N-acetyl-3-(1-carboxyvinyl)-D-glucosamine => UDP-N-acetylmuramate. UDP-N-acetylmuramate + NADP+ <=> UDP-N-acetyl-3-(1-carboxyvinyl)-D-glucosamine + NADPH + H+ (R03192, EC 1.3.1.98). Catalysed by UDP-N-acetylmuramate dehydrogenase: murB.
- D-Alanine <=> D-Alanyl-D-alanine. ATP + 2 D-Alanine <=> ADP + Orthophosphate + D-Alanyl-D-alanine (R01150, EC 6.3.2.4). Catalysed by D-alanine-D-alanine ligase: ddlB (PDMSB3_3887).
- trans,trans-Farnesyl diphosphate => di-trans,poly-cis-Undecaprenyl diphosphate. trans,trans-Farnesyl diphosphate + 8 Isopentenyl diphosphate <=> di-trans,poly-cis-Undecaprenyl diphosphate + 8 Diphosphate (R06447, EC 2.5.1.31). Catalysed by undecaprenyl diphosphate synthase: ispU (PDMSB3_2589).
- di-trans,poly-cis-Undecaprenyl diphosphate => di-trans,poly-cis-Undecaprenyl phosphate. di-trans,poly-cis-Undecaprenyl diphosphate + H2O <=> di-trans,poly-cis-Undecaprenyl phosphate + Orthophosphate (R05627, EC 3.6.1.27). Catalysed by undecaprenyl-diphosphatase: uppP (PDMSB3_3133), uppP (PDMSB3_3485).

Other genes on the map
- mtgA (PDMSB3_3836): Biosynthetic peptidoglycan transglycosylase [K03814; EC 2.4.99.28]
- PDMSB3_2133: Membrane carboxypeptidase/penicillin-binding protein [K05366; EC 2.4.99.28, 3.4.16.4]
- mrcA (PDMSB3_2390): Penicillin-insensitive transglycosylase / Penicillin-sensitive transpeptidase [K05366; EC 2.4.99.28, 3.4.16.4]
- mrcA (PDMSB3_4039): Penicillin-insensitive transglycosylase / Penicillin-sensitive transpeptidase [K05366; EC 2.4.99.28, 3.4.16.4]
- ftsW (PDMSB3_3891): integral membrane protein involved in stabilizing FstZ ring during cell division [K03588; EC 2.4.99.28]
- mrdB (PDMSB3_0119): cell wall shape-determining protein [K05837; EC 2.4.99.28]
- mrdA (PDMSB3_0120): Peptidoglycan D,D-transpeptidase MrdA [K05515; EC 3.4.16.4]
- penA (PDMSB3_0862.1): putative peptidoglycan D,D-transpeptidase PenA [K03587; EC 3.4.16.4]
- ftsI (PDMSB3_3896): transpeptidase involved in septal peptidoglycan synthesis (penicillin-binding protein 3) [K03587; EC 3.4.16.4]
- dacA (PDMSB3_0322): D-alanyl-D-alanine carboxypeptidase DacA [K07258; EC 3.4.16.4]
- PDMSB3_3673: D-alanyl-D-alanine carboxypeptidase, serine-type, PBP4 family [K07259; EC 3.4.16.4, 3.4.21.-]

The pathway described above: Peptidoglycan biosynthesis - Paraburkholderia dioscoreae
KEGG pathway pdio00550
Class: Metabolism > Glycan biosynthesis and metabolism

Peptidoglycan is a macromolecule made of long aminosugar strands cross-linked by short peptides. It forms the cell wall in bacteria surrounding the cytoplasmic membrane. The glycan strands are typically comprised of repeating N-acetylglucosamine (GlcNAc) and N-acetylmuramic acid (MurNAc) disaccharides. Each MurNAc is linked to a peptide of three to five amino acid residues. Disaccharide subunits are first assembled on the cytoplasmic side of the bacterial membrane on a polyisoprenoid anchor (lipid I and II). Polymerization of disaccharide subunits by transglycosylases and cross-linking of glycan strands by transpeptidases occur on the other side of the membrane. Bacterial cell wall biosynthesis inhibitors form a major class of antibiotics.
